# Megf10
Organism: Rattus norvegicus (translated from human by orthology)
Identifier: F1MAP4

Regulation collected from pathway and interaction resources:
- Src (Proto-oncogene tyrosine-protein kinase Src) activates Megf10 [PhosphoSite, SIGNOR, iPTMnet; PMID 23954233, 28498977]
- Abca1 activates Megf10 [SIGNOR; PMID 17205124]
- Taok2 acts on Megf10 [HPRD, PhosphoPoint; PMID 12421765]
- A0A0G2JSI8 regulates transcription of Megf10 [HTRIdb; PMID 20610535]
- Binding partners, no direction known: A0A8I6AFL7 [HPRD, SPIKE; PMID 12421765, 17145710]; A0A9K3Y7B8 [HPRD, SPIKE; PMID 12421765, 17145710]; A6HPD4 [HPRD, SPIKE; PMID 12421765, 17145710]; A6I062 [HPRD, SPIKE; PMID 12421765, 17145710]; Ap2m1 [BioGRID, HPRD, SPIKE; PMID 17643423, 12421765, 17145710]; Cul7 [HPRD, SPIKE; PMID 12421765, 17145710]; Grb10 [HPRD, SPIKE; PMID 12421765, 17145710]; Hdac4 [HPRD, SPIKE; PMID 12421765, 17145710]; Itsn2 [HPRD, SPIKE; PMID 12421765, 17145710]; Ranbp10 [HPRD, SPIKE; PMID 12421765, 17145710]; Scaper [HPRD, SPIKE; PMID 12421765, 17145710]; Snrnp200 [HPRD, SPIKE; PMID 12421765, 17145710]; Znfx1 [HPRD, SPIKE; PMID 12421765, 17145710]